One subsystem of ecModel_batch_curated (Yeast-Species-GEMs, ec_Kluyveromyces_marxianus_GEM), a genome-scale metabolic model of Kluyveromyces marxianus: 3 reactions and 3 genes.

reaction | equation | compartment | EC | gene rule | PMID
g-glutamyltransferase | glutathione + L-alanine → L-cysteinylglycine + L-gamma-glutamyl-L-alanine | cytoplasm | 2.3.2.2, 3.4.19.13 | ECM38 [W0T4A4_KLUMD] | -
glutamate decarboxylase (No1) | H+ + L-glutamate + 4.6874e-06 prot_W0TAN7 → CO2 + gamma-aminobutyrate | cytoplasm | - | GAD1 [W0TAN7_KLUMD] | -
glutamate dehydrogenase (NAD) (No1) | H2O + L-glutamate + NAD + 1.1574e-05 prot_W0T6D8 → 2-oxoglutarate + ammonium + H+ + NADH | cytoplasm | - | GDH2 [W0T6D8_KLUMD] | -

Genes: ECM38, GAD1, GDH2

Subsystem: Taurine and hypotaurine metabolism